Pathway: Cyanoamino acid metabolism - Paracoccus pantotrophus
KEGG pathway ppan00460
Organism: Paracoccus pantotrophus (Prokaryotes > Bacteria > Alphaproteobacteria > Paracoccus)
Derived from the reference map by orthology, which does not show that the pathway is active here.
Class: Metabolism > Metabolism of other amino acids

Reactions:
- L-Asparagine => L-Aspartate. L-Asparagine + H2O <=> L-Aspartate + Ammonia (R00485, EC 3.5.1.1). Catalysed by L-asparaginase: ESD82_02980.
- 3-Cyano-L-alanine => gamma-Glutamyl-beta-cyanoalanine. 3-Cyano-L-alanine + L-Glutamate <=> gamma-Glutamyl-beta-cyanoalanine + H2O (R03970, EC 2.3.2.2). Catalysed by gamma-glutamyltranspeptidase / glutathione hydrolase: ggt (ESD82_12815).
- 3-Aminopropiononitrile => gamma-Glutamyl-beta-aminopropiononitrile. 3-Aminopropiononitrile + L-Glutamate <=> gamma-Glutamyl-beta-aminopropiononitrile + H2O (R03971, EC 2.3.2.2). Catalysed by gamma-glutamyltranspeptidase / glutathione hydrolase: ggt.
- Glycine <=> L-Serine. 5,10-Methylenetetrahydrofolate + Glycine + H2O <=> Tetrahydrofolate + L-Serine (R00945, EC 2.1.2.1). Catalysed by glycine hydroxymethyltransferase: ESD82_06925.
